MapMan bin: RNA biosynthesis > organelle machinery > RNA polymerase activities > plastid-encoded RNA polymerase (PEP) complex > core components
Species: Chenopodium quinoa
Database: MapMan bin assignment (PLAZA 5.0)
Identifier: 15.6.1.2.1
Parent bin: RNA biosynthesis > organelle machinery > RNA polymerase activities > plastid-encoded RNA polymerase (PEP) complex
Child terms with annotated genes: RNA biosynthesis > organelle machinery > RNA polymerase activities > plastid-encoded RNA polymerase (PEP) complex > core components > core component RpoC1 (4); RNA biosynthesis > organelle machinery > RNA polymerase activities > plastid-encoded RNA polymerase (PEP) complex > core components > core component RpoC2 (1)

RNA biosynthesis > organelle machinery > RNA polymerase activities > plastid-encoded RNA polymerase (PEP) complex > core components > core component RpoC1 (4):
- AUR62014094
- AUR62030123
- AUR62034956
- AUR62041877

RNA biosynthesis > organelle machinery > RNA polymerase activities > plastid-encoded RNA polymerase (PEP) complex > core components > core component RpoC2 (1):
AUR62024082
